Organism: Carica papaya
Source: PapayaCyc enzyme list, placed on PMN pathways by enzyme name (computationally predicted pathway/genome database)

Reaction steps:
1. L-cysteinylglycine + H2O => L-cysteine + glycine (EC 3.4.13.18)
   no enzyme is linked to this step in the database
   follows step 5
2. 5-oxo-L-proline + 2 H2O + ATP => H+ + L-glutamate + phosphate + ADP (EC 3.5.2.9)
   enzyme: 5-oxoprolinase, encoded by EVM.TU.SUPERCONTIG_41.77
   follows step 6
3. L-glutamate + L-cysteine + ATP => γ-L-glutamyl-L-cysteine + ADP + phosphate + H+ (EC 6.3.2.2)
   no enzyme is linked to this step in the database
4. glycine + γ-L-glutamyl-L-cysteine + ATP => glutathione + ADP + phosphate + H+ (EC 6.3.2.3)
   enzyme: glutathione synthetase, encoded by EVM.TU.SUPERCONTIG_48.5
5. glutathione + a proteinogenic amino acid => an α-(γ-L-glutamyl)-L-amino acid + L-cysteinylglycine (EC 2.3.2.2)
   enzyme: gamma-glutamyltranspeptidase, encoded by EVM.TU.SUPERCONTIG_33.7, EVM.TU.SUPERCONTIG_78.45, EVM.TU.SUPERCONTIG_78.47
6. an α-(γ-L-glutamyl)-L-amino acid => an L-amino acid + 5-oxo-L-proline (EC 4.3.2.9)
   no enzyme is linked to this step in the database

Genes (5): EVM.TU.SUPERCONTIG_41.77, EVM.TU.SUPERCONTIG_48.5, EVM.TU.SUPERCONTIG_33.7, EVM.TU.SUPERCONTIG_78.45, EVM.TU.SUPERCONTIG_78.47

This is the pathway γ-glutamyl cycle

Identifier: PWY-4041
Synonyms: glutathione metabolism
Pathway class: Reductant Biosynthesis
Sub-pathways: glutathione biosynthesis
Evidence in the reference record: computational

Summary (from the reference record of this pathway):
General background: The γ-glutamyl cycle has long been regarded as a glutathione-dependent amino acid transport system across membranes into cells such as L-cysteine, L-methionine, and L-glutamine [PMID 5274454]. Others have considered the cycle as a producer of extracellular signals, i.e. gamma-glutamyl amino acids, that are converted, for example to 5-oxoproline, which activates uptake and/or metabolism of amino acids [PMID 2575355]. In either case it has been demonstrated that the γ-glutamyl cycle links the intracellular glutathione biosynthesis and the consumption of glutathione, which represents the major thiol and reductant in eukaryotic organisms. About the pathway: The first step in the cycle comprises the formation of γ-glutamyl amino acids by cleaving the γ-peptide bond between glutamate and cysteine. The enzyme(s), i.e. γ-glutamyltransferase (GGT - syn. γ-glutamyl transpeptidase, EC 2.3.2.2) has been identified and partially characterized in Arabidopsis thaliana. It has been shown that the two identified genes encoding GGT are differentially expressed indicating variant functions in special tissues [PMID 17316175]. The following steps catalyzed by γ-glutamylcyclotransferase and 5-oxoprolinase producing 5-oxoproline and L-glutamate, respectively. Those enzymes have not yet been characterized in Arabidopsis, but have been shown to be present in plants [PMID 9601076] [PMID 7445678] [PMID 16660609] [PMID 11302195]. The final steps to close the cycle are carried out by glutamate-cysteine ligase and glutathione-synthase. The formation of the amide linkage between cycsteine and glutamate is catalyzed by the glutamate-cysteine ligase; the reaction has been regarded as rate-limiting step in the formation of glutathione and was characterized in Arabidopsis thaliana [PMID 1112810] [PMID 7937837]. Glutathione synthetase is a physiological dimer and catalyzes the ATP-dependent conversion of L-γ-glutamylcysteine to glutathione. The enzyme has been found and characterized in Arabidopsis confirming its molecular function by recombinant expressed protein and functional complementation of glutathione synthase deficient heterologous organisms [PMID 8612643] [PMID 8914526] [PMID 15302873].
